# RNA polymerase - Thermocoleostomius sinensis
KEGG pathway tsin03020
Organism: Thermocoleostomius sinensis (Prokaryotes > Bacteria > Cyanobacteriota > Thermocoleostomius)
Projected from a reference pathway through KEGG orthologs, so not all of it need apply to this organism.
Class: Genetic Information Processing > Transcription

[Genes]
rpoB (OXH18_24780): DNA-directed RNA polymerase subunit beta [K03043; EC 2.7.7.6]
OXH18_24770: DNA-directed RNA polymerase subunit beta' [K03046; EC 2.7.7.6]
OXH18_24775: DNA-directed RNA polymerase subunit gamma [K03046; EC 2.7.7.6]
OXH18_03605: DNA-directed RNA polymerase subunit alpha [K03040; EC 2.7.7.6]
OXH18_15275: DNA-directed RNA polymerase subunit omega [K03060; EC 2.7.7.6]
